A KEGG organism pathway
Organism: Sardina pilchardus (sardine) (Eukaryotes > Animals > Fishes > other Teleostei)
Derived from the reference map by orthology, which does not show that the pathway is active here.

## Reaction sequence 1
1) L-Glutamate => 4-Aminobutanoate. L-Glutamate <=> 4-Aminobutanoate + CO2 (R00261, EC 4.1.1.15). Catalysed by glutamate decarboxylase: gad3 (134063871), gad2 (134066345), gad1b (134071425), gad1a (134078773), 134098201.
2) 4-Aminobutanoate <=> Succinate semialdehyde. 4-Aminobutanoate + 2-Oxoglutarate <=> Succinate semialdehyde + L-Glutamate (R01648, EC 2.6.1.19). Catalysed by 4-aminobutyrate aminotransferase / (S)-3-amino-2-methylpropionate transaminase: abat (134077197), 134092907.
3) Succinate semialdehyde => Succinate. Succinate semialdehyde + NAD+ + H2O <=> Succinate + NADH + H+ (R00713, EC 1.2.1.24). Catalysed by succinate-semialdehyde dehydrogenase: aldh5a1 (134082626).

## Further reactions
L-Glutamate <=> Ammonia + 2-Oxoglutarate. L-Glutamate + NAD+ + H2O <=> 2-Oxoglutarate + Ammonia + NADH + H+ (R00243, EC 1.4.1.3). Catalysed by glutamate dehydrogenase (NAD(P)+): glud1b (134062448), glud1a (134063621).
L-Glutamate <=> Ammonia + 2-Oxoglutarate. L-Glutamate + NADP+ + H2O <=> 2-Oxoglutarate + Ammonia + NADPH + H+ (R00248, EC 1.4.1.3). Catalysed by glutamate dehydrogenase (NAD(P)+): glud1b, glud1a.
L-Glutamine => Ammonia + L-Glutamate. L-Glutamine + H2O <=> L-Glutamate + Ammonia (R00256, EC 3.5.1.2, 6.3.5.5). Catalysed by glutaminase: 134071584, gls2a (134076414), glsb (134078543), gls2b (134092426), glsl (134093786); carbamoyl-phosphate synthase / aspartate carbamoyltransferase / dihydroorotase: cad (134097603).
Ammonia => Carbamoyl phosphate. 2 ATP + Ammonia + CO2 + H2O <=> 2 ADP + Orthophosphate + Carbamoyl phosphate (R00149, EC 6.3.4.16). Catalysed by carbamoyl-phosphate synthase (ammonia): cps1 (134078118).
L-Glutamine => Carbamoyl phosphate. 2 ATP + L-Glutamine + HCO3- + H2O <=> 2 ADP + Orthophosphate + L-Glutamate + Carbamoyl phosphate (R00575, EC 6.3.5.5). Catalysed by carbamoyl-phosphate synthase / aspartate carbamoyltransferase / dihydroorotase: cad.
2-Oxoglutaramate => 2-Oxoglutarate. 2-Oxoglutaramate + H2O <=> 2-Oxoglutarate + Ammonia (R00269, EC 3.5.1.3). Catalysed by omega-amidase: nit2 (134102291).
L-Glutamine => 5-Phosphoribosylamine. 5-Phosphoribosylamine + Diphosphate + L-Glutamate <=> L-Glutamine + 5-Phospho-alpha-D-ribose 1-diphosphate + H2O (R01072, EC 2.4.2.14). Catalysed by amidophosphoribosyltransferase: ppat (134102828).
(S)-1-Pyrroline-5-carboxylate <=> L-Glutamate. (S)-1-Pyrroline-5-carboxylate + NAD+ + 2 H2O <=> L-Glutamate + NADH + H+ (R00707, EC 1.2.1.88). Catalysed by 1-pyrroline-5-carboxylate dehydrogenase: aldh4a1 (134092590).
(S)-1-Pyrroline-5-carboxylate <=> L-Glutamate. (S)-1-Pyrroline-5-carboxylate + NADP+ + 2 H2O <=> L-Glutamate + NADPH + H+ (R00708, EC 1.2.1.88). Catalysed by 1-pyrroline-5-carboxylate dehydrogenase: aldh4a1.
Citrate => beta-Citryl-L-glutamate. ATP + Citrate + L-Glutamate <=> ADP + Orthophosphate + beta-Citryl-L-glutamate (R10677, EC 6.3.1.17). Catalysed by beta-citrylglutamate/N-acetylaspartylglutamate synthase: rimkla (134087340).
L-Alanine <=> Pyruvate. L-Alanine + 2-Oxoglutarate <=> Pyruvate + L-Glutamate (R00258, EC 2.6.1.2). Catalysed by alanine transaminase: si:ch211-217a12.1 (134065953), gpt (134070601), 134073998, 134074014, gpt2 (134095436), 134102100.
L-Alanine => Pyruvate. L-Alanine + Glyoxylate <=> Pyruvate + Glycine (R00369, EC 2.6.1.44). Catalysed by alanine-glyoxylate transaminase / (R)-3-amino-2-methylpropionate-pyruvate transaminase: agxt2 (134100508); alanine-glyoxylate transaminase / serine-glyoxylate transaminase / serine-pyruvate transaminase: agxta (134058307), agxtb (134098483).
2-Oxosuccinamate => Oxaloacetate. 2-Oxosuccinamate + H2O <=> Oxaloacetate + Ammonia (R00348, EC 3.5.1.3). Catalysed by omega-amidase: nit2.
L-Aspartate <=> Oxaloacetate. L-Aspartate + 2-Oxoglutarate <=> Oxaloacetate + L-Glutamate (R00355, EC 2.6.1.1). Catalysed by aspartate aminotransferase, cytoplasmic: got1 (134063896), got1l1 (134088592); aspartate aminotransferase, mitochondrial: got2b (134069298), got2a (134094290).
L-Aspartate => Oxaloacetate. L-Aspartate + H2O + Oxygen <=> Oxaloacetate + Ammonia + Hydrogen peroxide (R00357, EC 1.4.3.2). Catalysed by L-amino-acid oxidase: il4i1 (134065634), 134102447.
L-Asparagine => L-Aspartate. L-Asparagine + H2O <=> L-Aspartate + Ammonia (R00485, EC 3.5.1.1). Catalysed by L-asparaginase / beta-aspartyl-peptidase: asrgl1 (134063474), si:dkey-103j14.5 (134063813).
L-Aspartate => N-Acetyl-L-aspartate. Acetyl-CoA + L-Aspartate <=> CoA + N-Acetyl-L-aspartate (R00487, EC 2.3.1.17). Catalysed by aspartate N-acetyltransferase: aspnat (134059996), 134100749.
N-Acetyl-L-aspartate => L-Aspartate. N-Acetyl-L-aspartate + H2O <=> Acetate + L-Aspartate (R00488, EC 3.5.1.15). Catalysed by aspartoacylase: aspa (134080004).
L-Aspartate <=> L-Asparagine. ATP + L-Aspartate + L-Glutamine + H2O <=> AMP + Diphosphate + L-Asparagine + L-Glutamate (R00578, EC 6.3.5.4). Catalysed by asparagine synthase (glutamine-hydrolysing): asns (134072922).
L-Aspartate => N6-(1,2-Dicarboxyethyl)-AMP. GTP + IMP + L-Aspartate <=> GDP + Orthophosphate + N6-(1,2-Dicarboxyethyl)-AMP (R01135, EC 6.3.4.4). Catalysed by adenylosuccinate synthase: adss2 (134064160), adss1 (134067548), adss2l (134080319), 134097967.
N6-(1,2-Dicarboxyethyl)-AMP => Fumarate. N6-(1,2-Dicarboxyethyl)-AMP <=> Fumarate + AMP (R01083, EC 4.3.2.2). Catalysed by adenylosuccinate lyase: adsl (134076485).
L-Aspartate => N-Carbamoyl-L-aspartate. Carbamoyl phosphate + L-Aspartate <=> Orthophosphate + N-Carbamoyl-L-aspartate (R01397, EC 2.1.3.2). Catalysed by carbamoyl-phosphate synthase / aspartate carbamoyltransferase / dihydroorotase: cad.
L-Aspartate => N-(L-Arginino)succinate. ATP + L-Citrulline + L-Aspartate <=> AMP + Diphosphate + N-(L-Arginino)succinate (R01954, EC 6.3.4.5). Catalysed by argininosuccinate synthase: ass1 (134101246).
N-(L-Arginino)succinate => Fumarate. N-(L-Arginino)succinate <=> Fumarate + L-Arginine (R01086, EC 4.3.2.1). Catalysed by argininosuccinate lyase: asl (134080499).
N-Acetyl-L-aspartate => N-Acetylaspartylglutamate. ATP + N-Acetyl-L-aspartate + L-Glutamate <=> ADP + Orthophosphate + N-Acetylaspartylglutamate (R10678, EC 6.3.2.41). Catalysed by beta-citrylglutamate/N-acetylaspartylglutamate synthase: rimkla.

The pathway described above: Alanine, aspartate and glutamate metabolism - Sardina pilchardus (sardine)
KEGG pathway spil00250
Class: Metabolism > Amino acid metabolism

## Modules complete in this genome
GABA (gamma-Aminobutyrate) shunt (M00027)
